One subsystem of EMBL GEMs Fictibacillus phosphorivorans G25 29, a genome-scale metabolic model of Fictibacillus phosphorivorans G25 29: 79 reactions and 1 gene.
The model file names no subsystems; reactions are grouped by the subsystem or pathway that their identifiers have in BiGG, VMH, KEGG or MetaCyc, so a group may be only a fragment of its pathway.

- 2',3'-Cyclic AMP [extracellular space] <=> 2',3'-Cyclic AMP [periplasm]. 23cAMP transport via diffusion (extracellular to periplasm), no gene assigned.
- 2',3'-Cyclic CMP [extracellular space] <=> 2',3'-Cyclic CMP [periplasm]. 23cCMP transport via diffusion (extracellular to periplasm), no gene assigned.
- 2',3'-Cyclic GMP [extracellular space] <=> 2',3'-Cyclic GMP [periplasm]. 23cGMP transport via diffusion (extracellular to periplasm), no gene assigned.
- 2',3'-Cyclic UMP [extracellular space] <=> 2',3'-Cyclic UMP [periplasm]. 23cUMP transport via diffusion (extracellular to periplasm), no gene assigned.
- L-alanine-D-glutamate-meso-2,6-diaminoheptanedioate [extracellular space] <=> L-alanine-D-glutamate-meso-2,6-diaminoheptanedioate [periplasm]. LalaDgluMdap (tripeptide) transport via diffusion (extracellular to periplasm), no gene assigned.
- L-alanine-D-glutamate-meso-2,6-diaminoheptanedioate-D-alanine [extracellular space] <=> L-alanine-D-glutamate-meso-2,6-diaminoheptanedioate-D-alanine [periplasm]. LalaDgluMdapDala (pentapeptide) transport via diffusion (extracellular to periplasm), no gene assigned.
- Acetoacetate [extracellular space] <=> Acetoacetate [periplasm]. Acetoacetate transport via diffusion (extracellular to periplasm), no gene assigned.
- Acetate [extracellular space] <=> Acetate [periplasm]. Acetate transport via diffusion (extracellular to periplasm), encoded by WP_066391494.1.
- L-Alanine [extracellular space] <=> L-Alanine [periplasm]. L-alanine transport via diffusion (extracellular to periplasm), no gene assigned.
- AMP [extracellular space] <=> AMP [periplasm]. AMP transport via diffusion (extracellular to periplasm), no gene assigned.
- N-Acetyl-D-glucosamine(anhydrous)N-Acetylmuramic acid [extracellular space] <=> N-Acetyl-D-glucosamine(anhydrous)N-Acetylmuramic acid [periplasm]. GlcNAc-anhMurNAc transport via diffusion (extracellular to periplasm), no gene assigned.
- L-Arabinose [extracellular space] <=> L-Arabinose [periplasm]. L-arabinose transport via diffusion (extracellular to periplasm), no gene assigned.
- L-Aspartate [extracellular space] <=> L-Aspartate [periplasm]. L-aspartate transport via diffusion (extracellular to periplasm), no gene assigned.
- Beta-Alanine [extracellular space] <=> Beta-Alanine [periplasm]. Beta-alanine transport via diffusion (extracellular to periplasm), no gene assigned.
- Butyrate (n-C4:0) [extracellular space] <=> Butyrate (n-C4:0) [periplasm]. Butyrate transport via diffusion (extracellular to periplasm), encoded by WP_066391494.1.
- Calcium [extracellular space] <=> Calcium [periplasm]. Calcium (Ca+2) transport via diffusion (extracellular to periplasm) (EC 3.6.3.8), encoded by WP_066391494.1.
- Cadmium [extracellular space] <=> Cadmium [periplasm]. Cadmium (Cd+2) transport via diffusion (extracellular to periplasm), encoded by WP_066391494.1.
- Cys-Gly [extracellular space] <=> Cys-Gly [periplasm]. L-Cysteinylglycine transport via diffusion (extracellular to periplasm), no gene assigned.
- Chloride [extracellular space] <=> Chloride [periplasm]. Chloride (Cl-1) transport via diffusion (extracellular to periplasm), encoded by WP_066391494.1.
- CMP [extracellular space] <=> CMP [periplasm]. CMP transport via diffusion (extracellular to periplasm), no gene assigned.
- CO2 [extracellular space] <=> CO2 [periplasm]. CO2 transport via diffusion (extracellular to periplasm), encoded by WP_066391494.1.
- Co2+ [extracellular space] <=> Co2+ [periplasm]. Cobalt (Co+2) transport via diffusion (extracellular to periplasm), encoded by WP_066391494.1.
- L-Carnitine [extracellular space] <=> L-Carnitine [periplasm]. L-carnitine transport via diffusion (extracellular to periplasm), no gene assigned.
- Cu2+ [extracellular space] <=> Cu2+ [periplasm]. Copper (Cu+2) transport via diffusion (extracellular to periplasm), encoded by WP_066391494.1.
- L-Cysteine [extracellular space] <=> L-Cysteine [periplasm]. L-cysteine transport via diffusion (extracellular to periplasm), no gene assigned.
- DAMP [extracellular space] <=> DAMP [periplasm]. DAMP transport via diffusion (extracellular to periplasm), no gene assigned.
- Decanoate (n-C10:0) [extracellular space] <=> Decanoate (n-C10:0) [periplasm]. Decanoate transport via diffusion (extracellular to periplasm), no gene assigned.
- DCMP [extracellular space] <=> DCMP [periplasm]. DCMP transport via diffusion (extracellular to periplasm), no gene assigned.
- DGMP [extracellular space] <=> DGMP [periplasm]. DGMP transport via diffusion (extracellular to periplasm), no gene assigned.
- Deoxyguanosine [extracellular space] <=> Deoxyguanosine [periplasm]. Deoxyguanosine transport via diffusion (extracellular to periplasm), no gene assigned.
- D-Serine [extracellular space] <=> D-Serine [periplasm]. D-serine transport via diffusion (extracellular to periplasm), no gene assigned.
- DTMP [extracellular space] <=> DTMP [periplasm]. DTMP transport via diffusion (extracellular to periplasm), no gene assigned.
- Ethanol [extracellular space] <=> Ethanol [periplasm]. Ethanol transport via diffusion (extracellular to periplasm), encoded by WP_066391494.1.
- Fe2+ [extracellular space] <=> Fe2+ [periplasm]. Iron (II) transport via diffusion (extracellular to periplasm), encoded by WP_066391494.1.
- Fe3+ [extracellular space] <=> Fe3+ [periplasm]. Iron (III) transport via diffusion (extracellular to periplasm), encoded by WP_066391494.1.
- Formate [extracellular space] <=> Formate [periplasm]. Formate transport via diffusion (extracellular to periplasm), encoded by WP_066391494.1.
- D-Fructose [extracellular space] <=> D-Fructose [periplasm]. D-fructose transport via diffusion (extracellular to periplasm), no gene assigned.
- Sn-Glycero-3-phosphoethanolamine [extracellular space] <=> Sn-Glycero-3-phosphoethanolamine [periplasm]. Glycero-3-phosphoethanolamine transport via diffusion (extracellular to periplasm), no gene assigned.
- D-Galactose [extracellular space] <=> D-Galactose [periplasm]. D-galactose transport via diffusion (extracellular to periplasm), no gene assigned.
- D-Galacturonate [extracellular space] <=> D-Galacturonate [periplasm]. D-galacturonate transport via diffusion (extracellular to periplasm), encoded by WP_066391494.1.
- D-Glucose [extracellular space] <=> D-Glucose [periplasm]. Glucose transport via diffusion (extracellular to periplasm), no gene assigned.
- D-Glucuronate [extracellular space] <=> D-Glucuronate [periplasm]. D-glucuronat transport via diffusion (extracellular to periplasm), encoded by WP_066391494.1.
- Glycerol [extracellular space] <=> Glycerol [periplasm]. Glycerol transport via diffusion (extracellular to periplasm), encoded by WP_066391494.1.
- Glycine [extracellular space] <=> Glycine [periplasm]. Glycine transport via diffusion (extracellular to periplasm), no gene assigned.
- GMP [extracellular space] <=> GMP [periplasm]. GMP transport via diffusion (extracellular to periplasm), no gene assigned.
- Guanosine [extracellular space] <=> Guanosine [periplasm]. Guanosine transport via diffusion (extracellular to periplasm), no gene assigned.
- H2O [extracellular space] <=> H2O [periplasm]. H2O transport via diffusion (extracellular to periplasm), encoded by WP_066391494.1 (can also be spontaneous).
- H2 [extracellular space] <=> H2 [periplasm]. Hydrogen transport via diffusion (extracellular to periplasm), encoded by WP_066391494.1.
- Hg2+ [extracellular space] <=> Hg2+ [periplasm]. Mercury (Hg+2) transport via diffusion (extracellular to periplasm), no gene assigned.
- H+ [extracellular space] <=> H+ [periplasm]. Proton transport via diffusion (extracellular to periplasm), encoded by WP_066391494.1.
- Hypoxanthine [extracellular space] <=> Hypoxanthine [periplasm]. Hypoxanthine transport via diffusion (extracellular to periplasm), encoded by WP_066391494.1.
- L-Isoleucine [extracellular space] <=> L-Isoleucine [periplasm]. L-isoleucine transport via diffusion (extracellular to periplasm), encoded by WP_066391494.1.
- IMP [extracellular space] <=> IMP [periplasm]. IMP transport via diffusion (extracellular to periplasm), no gene assigned.
- L-alanine-L-glutamate [extracellular space] <=> L-alanine-L-glutamate [periplasm]. L-alanyl-L-glutamate transport via diffusion (extracellular to periplasm), no gene assigned.
- L-Leucine [extracellular space] <=> L-Leucine [periplasm]. L-leucine transport via diffusion (extracellular to periplasm), encoded by WP_066391494.1.
- Methanol [extracellular space] <=> Methanol [periplasm]. Methanol transport via diffusion (extracellular to periplasm), encoded by WP_066391494.1.
- Magnesium [extracellular space] <=> Magnesium [periplasm]. Magnesium (Mg+2) transport via diffusion (extracellular to periplasm), encoded by WP_066391494.1.
- Mn2+ [extracellular space] <=> Mn2+ [periplasm]. Manganese (Mn+2) transport via diffusion (extracellular to periplasm), encoded by WP_066391494.1.
- Molybdate [extracellular space] <=> Molybdate [periplasm]. Molybdate transport via diffusion (extracellular to periplasm), encoded by WP_066391494.1.
- Sodium [extracellular space] <=> Sodium [periplasm]. Sodium transport via diffusion (extracellular to periplasm), encoded by WP_066391494.1.
- Ammonium [extracellular space] <=> Ammonium [periplasm]. Ammonia transport via diffusion (extracellular to periplasm), encoded by WP_066391494.1 (can also be spontaneous).
- Nickel [extracellular space] <=> Nickel [periplasm]. Nickel transport via diffusion (extracellular to periplasm), encoded by WP_066391494.1.
- Nitrite [extracellular space] <=> Nitrite [periplasm]. Nitrite transport via diffusion (extracellular to periplasm), encoded by WP_066391494.1.
- Nitrate [extracellular space] <=> Nitrate [periplasm]. Nitrate transport via diffusion (extracellular to periplasm), encoded by WP_066391494.1.
- Octanoate (n-C8:0) [extracellular space] <=> Octanoate (n-C8:0) [periplasm]. Octanoate transport via diffusion (extracellular to periplasm), no gene assigned.
- Phosphate [extracellular space] <=> Phosphate [periplasm]. Phosphate transport via diffusion (extracellular to periplasm), encoded by WP_066391494.1.
- (R)-Pantothenate [extracellular space] <=> (R)-Pantothenate [periplasm]. Pantothenate transport via diffusion (extracellular to periplasm), no gene assigned.
- Propionate (n-C3:0) [extracellular space] <=> Propionate (n-C3:0) [periplasm]. Propionate transport via diffusion, encoded by WP_066391494.1.
- L-Prolinylglycine [extracellular space] <=> L-Prolinylglycine [periplasm]. L-Prolinylglycine transport via diffusion (extracellular to periplasm), no gene assigned.
- Putrescine [extracellular space] <=> Putrescine [periplasm]. Putrescine transport via diffusion (extracellular to periplasm), no gene assigned.
- Pyruvate [extracellular space] <=> Pyruvate [periplasm]. Pyruvate transport via diffusion (extracellular to periplasm), encoded by WP_066391494.1.
- D-Ribose [extracellular space] <=> D-Ribose [periplasm]. Ribose transport via diffusion (extracellular to periplasm), no gene assigned.
- Sulfate [extracellular space] <=> Sulfate [periplasm]. Sulfate transport via diffusion (extracellular to periplasm), encoded by WP_066391494.1.
- Sucrose [extracellular space] <=> Sucrose [periplasm]. Sucrose transport transport via diffusion (extracellular to periplasm), no gene assigned.
- Sucrose [periplasm] => Sucrose [cytosol]. Sucrose transport via permease, no gene assigned.
- UMP [extracellular space] <=> UMP [periplasm]. UMP transport via diffusion (extracellular to periplasm), no gene assigned.
- L-Valine [extracellular space] <=> L-Valine [periplasm]. L-valine transport via diffusion (extracellular to periplasm), encoded by WP_066391494.1.
- Xanthosine 5'-phosphate [extracellular space] <=> Xanthosine 5'-phosphate [periplasm]. XMP transport via diffusion (extracellular to periplasm), no gene assigned.
- Zinc [extracellular space] <=> Zinc [periplasm]. Zinc (Zn+2) transport via diffusion (extracellular to periplasm), encoded by WP_066391494.1.

Subsystem: Transport, Outer Membrane Porin